Lipoteichoic acid biosynthesis in Lacticaseibacillus saniviri JCM 17471 = DSM 24301

Class: Cell wall biogenesis. Proteins placed by automatic annotation (unreviewed entries).

Member: D-alanine--[D-alanyl-carrier protein] ligase (EC 6.2.1.54). Genes: dltA (IV56_GL001754, A0A0R2MWF5)
  holo-[D-alanyl-carrier protein] + D-alanine + ATP = D-alanyl-[D-alanyl-carrier protein] + AMP + diphosphate [RHEA:55132]
Other members. Genes: IV56_GL001751 (A0A0R2MWQ7), IV56_GL001753 (A0A0R2MWS5), dltC (IV56_GL001752, A0A0R2MWT7)
